Hydrogen sulfide biosynthesis in Gonium pectorale

Class: Sulfur metabolism. Proteins placed by automatic annotation (unreviewed entries).

Sub-pathway: sulfite from sulfate
Step 2 of 3: adenylyl-sulfate kinase (EC 2.7.1.25). Genes: GPECTOR_2g1151 (A0A150H0I7)
  adenosine 5'-phosphosulfate + ATP = 3'-phosphoadenylyl sulfate + ADP + H(+) [RHEA:24152]
